Organism: Chryseobacterium formosense. Proteins placed by automatic annotation (unreviewed entries).

Sub-pathway: UMP from uridine
Step 1 of 1: uridine/cytidine kinase (EC 2.7.1.48). Genes: IX39_10120 (A0A085Z937)
  cytidine + ATP = CMP + ADP + H(+) [RHEA:24674]
  uridine + ATP = UMP + ADP + H(+) [RHEA:16825]

Pathway: UMP biosynthesis via salvage pathway (pyrimidine metabolism) in Chryseobacterium formosense.
